Molybdopterin biosynthesis in Desulfolutivibrio sulfoxidireducens DSM 107105

Genome GCF_013376475.1 (Thermodesulfobacteriota); 10 of 12 orthologous groups present.

- ModA, ABC-type molybdate transport system, periplasmic component (COG0725): GD604_RS09285 (WP_176631063.1, 239 aa), GD604_RS12995 (WP_176637788.1, 252 aa)
- ModB, ABC-type molybdate transport system, permease component (COG4149): GD604_RS09280 (WP_176631064.1, 227 aa), GD604_RS12990 (WP_176637787.1, 222 aa)
- MoaA, GTP 3',8-cyclase MoaA (COG2896; EC 4.1.99.22): GD604_RS08520 (WP_176638300.1, 329 aa), GD604_RS10195 (WP_176637573.1, 432 aa)
- MoaC, Molybdenum cofactor biosynthesis enzyme MoaC (COG0315; EC 4.6.1.17): GD604_RS08750 (WP_176631160.1, 169 aa)
- MoaE, Molybdopterin synthase catalytic subunit MoaE (COG0314; EC 2.8.1.12): GD604_RS07400 (WP_176631410.1, 120 aa)
- MobA, Molybdopterin-guanine dinucleotide biosynthesis protein A (COG0746; EC 2.7.7.77): GD604_RS08515 (WP_246287977.1, 212 aa)
- MobB, Molybdopterin-guanine dinucleotide biosynthesis adapter protein (COG1763): GD604_RS05575 (WP_176630504.1, 234 aa)
- ThiF, Molybdopterin biosynthesis adenylyltransferase (COG0476; EC 2.7.7.80): GD604_RS15990 (WP_176638090.1, 285 aa)
- MoeA, Molybdopterin Mo-transferase (COG0303; EC 2.10.1.1): GD604_RS01690 (WP_176629822.1, 545 aa), GD604_RS04740 (WP_246287918.1, 344 aa), GD604_RS15715 (WP_176632987.1, 649 aa), GD604_RS16080 (WP_176638096.1, 412 aa)
- MoaB, Molybdopterin adenylyltransferase MoaB/MogA (COG0521; EC 2.7.7.75): GD604_RS15430 (WP_246287767.1, 276 aa)
Not found in this genome: ModC (COG4148), MoaD (COG1977)
